One subsystem of EMBL GEMs Sporolactobacillus vineae DSM 21990 SL153, a genome-scale metabolic model of Sporolactobacillus vineae DSM 21990 SL153: 9 reactions and 9 genes.
The model file names no subsystems; reactions are grouped by the subsystem or pathway that their identifiers have in BiGG, VMH, KEGG or MetaCyc, so a group may be only a fragment of its pathway.

reaction | equation | compartment | EC | gene rule | PMID
Glucose 6-phosphate dehydrogenase | D-Glucose 6-phosphate + Nicotinamide adenine dinucleotide phosphate ⇌ 6-phospho-D-glucono-1,5-lactone + H+ + Nicotinamide adenine dinucleotide phosphate - reduced | cytosol | 1.1.1.49 | WP_010631262.1 | -
6-phosphogluconolactonase | 6-phospho-D-glucono-1,5-lactone + H2O → 6-Phospho-D-gluconate + H+ | cytosol | 3.1.1.31 | WP_010631843.1 | -
Phosphogluconate dehydrogenase | 6-Phospho-D-gluconate + Nicotinamide adenine dinucleotide phosphate → CO2 + Nicotinamide adenine dinucleotide phosphate - reduced + D-Ribulose 5-phosphate | cytosol | 1.1.1.44 | WP_010631281.1 | -
Ribulose 5-phosphate 3-epimerase | D-Ribulose 5-phosphate ⇌ D-Xylulose 5-phosphate | cytosol | 5.1.3.1 | WP_010631565.1 | -
Transketolase | Alpha-D-Ribose 5-phosphate + D-Xylulose 5-phosphate ⇌ Glyceraldehyde 3-phosphate + Sedoheptulose 7-phosphate | cytosol | 2.2.1.1 | WP_010631564.1 | -
Transaldolase | Glyceraldehyde 3-phosphate + Sedoheptulose 7-phosphate ⇌ D-Erythrose 4-phosphate + D-Fructose 6-phosphate | cytosol | 2.2.1.2 | WP_010632426.1 | -
Transketolase | D-Erythrose 4-phosphate + D-Xylulose 5-phosphate ⇌ D-Fructose 6-phosphate + Glyceraldehyde 3-phosphate | cytosol | 2.2.1.1 | WP_010631564.1 | -
Ribose-5-phosphate isomerase | Alpha-D-Ribose 5-phosphate ⇌ D-Ribulose 5-phosphate | cytosol | 5.3.1.6 | WP_010630556.1 or WP_026039112.1 | -
Glucose 6 phosphate isomerase | D-Glucose 6-phosphate ⇌ Beta D glucose 6 phosphate | cytosol | 5.3.1.9 | WP_010631362.1 | -

Subsystem: Pentose phosphate pathway